Organism: Petunia axillaris
Source: MapMan bin assignment (PLAZA 5.0)

Genes assigned to this bin (7):
Peaxi162Scf00006g03910, Peaxi162Scf00085g02210, Peaxi162Scf00095g00220, Peaxi162Scf00196g00318, Peaxi162Scf00231g00813, Peaxi162Scf00434g00734, Peaxi162Scf00942g00131

MapMan bin: Multi-process regulation > Rop-GTPase regulatory system > GTPase interactive protein kinase (RBK/RRK)
Identifier: 27.4.7
Parent bin: Multi-process regulation > Rop-GTPase regulatory system
